Pathway: Mannose type O-glycan biosynthesis - Ailuropoda melanoleuca (giant panda)
KEGG pathway aml00515
Organism: Ailuropoda melanoleuca (giant panda) (Eukaryotes > Animals > Mammals > Carnivora)
Derived from the reference map by orthology, which does not show that the pathway is active here.
Class: Metabolism > Glycan biosynthesis and metabolism

O-glycan biosynthesis, mannose type (core M3) (module M00872, complete in this genome)
Step 1: Dolichyl phosphate D-mannose + [Protein]-L-serine => (Man)1 (Ser/Thr)1. Dolichyl phosphate D-mannose + [Protein]-L-serine <=> Dolichyl phosphate + G13027 (R07620, EC 2.4.1.109). Catalysed by dolichyl-phosphate-mannose-protein mannosyltransferase: POMT2 (100465937), POMT1 (100467979).
Step 2: (Man)1 (Ser/Thr)1 => (GlcNAc)1 (Man)1 (Ser/Thr)1. UDP-N-acetyl-D-glucosamine + G13027 <=> UDP + G13087 (R11407, EC 2.4.1.312). Catalysed by protein O-mannose beta-1,4-N-acetylglucosaminyltransferase: POMGNT2 (100483210).
Step 3: (GlcNAc)1 (Man)1 (Ser/Thr)1 => O-mannose core M3. G13087 + UDP-N-acetyl-D-galactosamine <=> O-mannose core M3 + UDP (R12292, EC 2.4.1.313). Catalysed by beta-1,3-N-acetylgalactosaminyltransferase 2: B3GALNT2 (100484405).
Step 4: O-mannose core M3 => Phospho-core M3. O-mannose core M3 + ATP <=> Phospho-core M3 + ADP (R12293, EC 2.7.1.183). Catalysed by glycoprotein-mannosyl O6-kinase: POMK (100469245).
Step 5: New starting compound: CTP + D-Ribitol 5-phosphate => CDP-ribitol. CTP + D-Ribitol 5-phosphate <=> Diphosphate + CDP-ribitol (R02921, EC 2.7.7.40). Catalysed by D-ribitol-5-phosphate cytidylyltransferase: CRPPA (100477709).
Step 6: CDP-ribitol + Phospho-core M3 => (GalNAc)1 (GlcNAc)1 (Man)1 (Rib-ol)1 (P)2 (Ser/Thr)1. Phospho-core M3 + CDP-ribitol <=> G13093 + CMP (R12294, EC 2.7.8.-). Catalysed by fukutin: FKTN (100466440).
Step 7: (GalNAc)1 (GlcNAc)1 (Man)1 (Rib-ol)1 (P)2 (Ser/Thr)1 => (GalNAc)1 (GlcNAc)1 (Man)1 (Rib-ol)2 (P)3 (Ser/Thr)1. G13093 + CDP-ribitol <=> G13094 + CMP (R12295, EC 2.7.8.-). Catalysed by fukutin-related protein: FKRP (105239258).
Step 8: (GalNAc)1 (GlcNAc)1 (Man)1 (Rib-ol)2 (P)3 (Ser/Thr)1 => (GalNAc)1 (GlcNAc)1 (Man)1 (Rib-ol)2 (Xyl)1 (P)3 (Ser/Thr)1. UDP-D-xylose + G13094 <=> UDP + G13095 (R12244, EC 2.4.2.61). Catalysed by alpha-dystroglycan beta1,4-xylosyltransferase: RXYLT1 (100464740).
Step 9: (GalNAc)1 (GlcNAc)1 (Man)1 (Rib-ol)2 (Xyl)1 (P)3 (Ser/Thr)1 => (GalNAc)1 (GlcA)1 (GlcNAc)1 (Man)1 (Rib-ol)2 (Xyl)1 (P)3 (Ser/Thr)1. G13095 + UDP-D-glucuronate <=> G13096 + UDP (R12296, EC 2.4.1.-). Catalysed by beta-1,4-glucuronyltransferase 1: B4GAT1 (100481988).
Step 10: (GalNAc)1 (GlcA)1 (GlcNAc)1 (Man)1 (Rib-ol)2 (Xyl)1 (P)3 (Ser/Thr)1 => (GalNAc)1 (GlcA)1 (GlcNAc)1 (Man)1 (Rib-ol)2 (Xyl)2 (P)3 (Ser/Thr)1. G13096 + UDP-D-xylose <=> G13097 + UDP (R12297, EC 2.4.2.-). Catalysed by glycosyltransferase-like protein LARGE: LARGE1 (100466251), LARGE2 (100471450).
Step 11: (GalNAc)1 (GlcA)1 (GlcNAc)1 (Man)1 (Rib-ol)2 (Xyl)2 (P)3 (Ser/Thr)1 => (GalNAc)1 (GlcA)2 (GlcNAc)1 (Man)1 (Rib-ol)2 (Xyl)2 (P)3 (Ser/Thr)1. G13097 + UDP-D-glucuronate <=> G13098 + UDP (R12298, EC 2.4.1.-). Catalysed by glycosyltransferase-like protein LARGE: LARGE1, LARGE2.

Further reactions
(Man)1 (Ser/Thr)1 => (GlcNAc)1 (Man)1 (Ser/Thr)1. UDP-N-acetyl-D-glucosamine + G13027 <=> UDP + G13026 (R07619, EC 2.4.1.-). Catalysed by beta-1,2-N-acetylglucosaminyltransferase: POMGNT1 (100468414).
(GlcNAc)1 (Man)1 (Ser/Thr)1 => (GlcNAc)2 (Man)1 (Ser/Thr)1. UDP-N-acetyl-D-glucosamine + G13026 <=> UDP + G13028 (R07621, EC 2.4.1.-). Catalysed by mannosyl alpha-1,6-glycoprotein beta-1,6-N-acetyl-glucosaminyltransferase, isozyme B: MGAT5B (100474282).

Other genes on the map
B3GAT1 (100468570): galactosylgalactosylxylosylprotein 3-beta-glucuronosyltransferase 1-like [K00735; EC 2.4.1.135]
ST3GAL3 (100472631): ST3 beta-galactoside alpha-2,3-sialyltransferase 3 [K00781; EC 2.4.3.6]
FUT9 (100482132): alpha-(1 [K03663; EC 2.4.1.152]
FUT4 (100483643): alpha-(1 [K07632; EC 2.4.1.-]
B4GALT1 (100477164): UDP-Gal:betaGlcNAc beta 1,4- galactosyltransferase, polypeptide 1 [K07966; EC 2.4.1.22, 2.4.1.90, 2.4.1.38, 2.4.1.-]
B4GALT2 (100471634): UDP-Gal:betaGlcNAc beta 1,4- galactosyltransferase, polypeptide 2 [K07967; EC 2.4.1.22, 2.4.1.90, 2.4.1.38, 2.4.1.-]
100479119: beta-1 [K07968; EC 2.4.1.90, 2.4.1.38, 2.4.1.-]
B4GALT3 (100482718): beta-1 [K07968; EC 2.4.1.90, 2.4.1.38, 2.4.1.-]
CHST10 (100474544): carbohydrate sulfotransferase 10-like [K09674; EC 2.8.2.-]
B3GAT2 (100474997): galactosylgalactosylxylosylprotein 3-beta-glucuronosyltransferase 2-like [K10157; EC 2.4.1.135]

Modules complete in this genome
O-glycan biosynthesis, mannose type (core M3) (M00872)
